# Vesicle trafficking > endocytic trafficking > ESCRT-mediated sorting > ESCRT-II complex > component VPS36

Organism: Beta vulgaris subsp. vulgaris
Source: MapMan bin assignment (MapMan store resource 534)

Genes assigned to this bin (1):
- bv_003550_fneu

Identifier: 22.3.1.2.3
Parent bin: Vesicle trafficking > endocytic trafficking > ESCRT-mediated sorting > ESCRT-II complex
